Pathway: RNA polymerase - Weissella koreensis
KEGG pathway wko03020
Organism: Weissella koreensis (Prokaryotes > Bacteria > Bacilli > Weissella)
The steps and any description are KEGG's general ones. This genome's genes are matched to them by orthology.
Class: Genetic Information Processing > Transcription

Genes
- rpoB (WKK_04215): DNA-directed RNA polymerase subunit beta [K03043; EC 2.7.7.6]
- WKK_04220: DNA-directed RNA polymerase subunit beta' [K03046; EC 2.7.7.6]
- WKK_02590: DNA-directed RNA polymerase, alpha subunit/40 kD subunit [K03040; EC 2.7.7.6]
- rpoZ (WKK_01555): DNA-directed RNA polymerase subunit omega [K03060; EC 2.7.7.6]
- WKK_02405: DNA-directed RNA polymerase subunit delta [K03048]
